D-alanine biosynthesis in Vibrio fortis

Class: Amino-acid biosynthesis. Proteins placed by automatic annotation (unreviewed entries).

Sub-pathway: D-alanine from L-alanine
Step 1 of 1: alanine racemase (EC 5.1.1.1). Genes: alr (VFDL14_23195, A0A066UZL8)
  L-alanine = D-alanine [RHEA:20249]
